Phosphatidylethanolamine biosynthesis in Furnarius figulus

Class: Phospholipid metabolism. Proteins placed by automatic annotation (unreviewed entries).

Other members. Genes: Pcyt2 (FURFIG_R04603, A0A7K5AF98), Pisd (FURFIG_R04827, A0A7K5AIA5)
